Organism: Methylobacterium currus. Proteins placed by automatic annotation (unreviewed entries).

Sub-pathway: protein N(6)-(lipoyl)lysine from octanoyl-[acyl-carrier-protein]
Step 1 of 2: lipoyl(octanoyl) transferase (EC 2.3.1.181). Genes: lipB (DA075_24155, A0A2R4WPW7)
  octanoyl-[ACP] + L-lysyl-[protein] = N(6)-octanoyl-L-lysyl-[protein] + holo-[ACP] + H(+) [RHEA:17665]
Step 2 of 2: lipoyl synthase (EC 2.8.1.8). Genes: lipA (DA075_06430, A0A2R4WGD4)
  [[Fe-S] cluster scaffold protein carrying a second [4Fe-4S](2+) cluster] + N(6)-octanoyl-L-lysyl-[protein] + 2 oxidized [2Fe-2S]-[ferredoxin] + 2 S-adenosyl-L-methionine + 4 H(+) = [[Fe-S] cluster scaffold protein] + N(6)-[(R)-dihydrolipoyl]-L-lysyl-[protein] + 4 Fe(3+) + 2 hydrogen sulfide + 2 5'-deoxyadenosine + 2 L-methionine + 2 reduced [2Fe-2S]-[ferredoxin] [RHEA:16585]

Pathway: protein lipoylation via endogenous pathway (protein modification) in Methylobacterium currus.
